Organism: Cryobacterium frigoriphilum. Proteins placed by automatic annotation (unreviewed entries).

Member: UDP-N-acetylglucosamine diphosphorylase (EC 2.7.7.23); glucosamine-1-phosphate N-acetyltransferase (EC 2.3.1.157). Genes: glmU (E3T55_05440, A0A4V6QIB3)
  N-acetyl-alpha-D-glucosamine 1-phosphate + UTP + H(+) = UDP-N-acetyl-alpha-D-glucosamine + diphosphate [RHEA:13509]
  alpha-D-glucosamine 1-phosphate + acetyl-CoA = N-acetyl-alpha-D-glucosamine 1-phosphate + CoA + H(+) [RHEA:13725]

Pathway: LPS lipid A biosynthesis (bacterial outer membrane biogenesis) in Cryobacterium frigoriphilum.
